A KEGG organism pathway
Organism: Hymenobacter cellulosivorans (Prokaryotes > Bacteria > Bacteroidota > Hymenobacter)
The steps and any description are KEGG's general ones. This genome's genes are matched to them by orthology.
Only part of this genome's gene assignments is listed here.

Reactions
- 2-Hydroxy-5-methyl-cis,cis-muconic semialdehyde => 2-Hydroxy-5-methyl-cis,cis-muconate. 2-Hydroxy-5-methyl-cis,cis-muconic semialdehyde + NAD+ + H2O <=> 2-Hydroxy-5-methyl-cis,cis-muconate + NADH + H+ (R05353, EC 1.2.1.85). Catalysed by aminomuconate-semialdehyde/2-hydroxymuconate-6-semialdehyde dehydrogenase: MUN80_05830.

Name of this pathway: Xylene degradation - Hymenobacter cellulosivorans
KEGG pathway hcf00622
Class: Metabolism > Xenobiotics biodegradation and metabolism
